Photosynthesis > photophosphorylation > photosystem II > PS-II complex > component PsbM
Lotus japonicus, MapMan bin assignment (MapMan store resource 543)

Identifier: 1.1.1.2.7
Parent bin: Photosynthesis > photophosphorylation > photosystem II > PS-II complex

Genes assigned to this bin (1):
- psbM (photosystem II protein M)
